ecModel (Yeast-Species-GEMs, ec_Tetrapisispora_blattae_GEM): Phagosome
Organism: Henningerozyma blattae
18 reactions and 17 genes.

reaction | equation | compartment | EC | gene rule | PMID
V-ATPase, Golgi | ATP [cytoplasm] + H+ [cytoplasm] + H2O [cytoplasm] => ADP [cytoplasm] + 2 H+ [Golgi] + phosphate [cytoplasm] | several | 3.1.-.-, 3.6.3.14 | VMA2 [I2H0Y2_TETBL] and VMA1 [I2H3J4_TETBL] and VMA3 [I2H0S9_TETBL] and VMA8 [I2H6N5_TETBL] and VMA7 [I2H6K5_TETBL] and VMA16 [I2GXH0_TETBL] and VMA10 [I2GVD2_TETBL] and VMA5 [I2GUT0_TETBL] and VMA6 [I2GZA2_TETBL] and STV1 [I2GYJ6_TETBL] and VMA4 [I2H4D8_TETBL] and VMA11 [I2GV70_TETBL] and VMA13 [I2H8P1_TETBL] | -
V-ATPase, vacuole | ATP [cytoplasm] + H+ [cytoplasm] + H2O [cytoplasm] => ADP [cytoplasm] + 2 H+ [vacuole] + phosphate [cytoplasm] | several | 3.1.-.-, 3.6.3.14 | VMA2 [I2H0Y2_TETBL] and VMA1 [I2H3J4_TETBL] and VMA3 [I2H0S9_TETBL] and VMA8 [I2H6N5_TETBL] and VMA7 [I2H6K5_TETBL] and VMA16 [I2GXH0_TETBL] and VMA10 [I2GVD2_TETBL] and VMA5 [I2GUT0_TETBL] and VMA6 [I2GZA2_TETBL] and VPH1 [YOR270C] and VMA4 [I2H4D8_TETBL] and VMA11 [I2GV70_TETBL] and VMA13 [I2H8P1_TETBL] | -
phosphatidylinositol 3-kinase (1-16:0, 2-16:1), vacuolar membrane (No1) | 1-phosphatidyl-1D-myo-inositol (1-16:0, 2-16:1) [vacuolar membrane] + ATP [vacuolar membrane] + 0.00035088 prot_I2GWF6 [cytoplasm] + 0.00035088 prot_I2H7M2 [cytoplasm] => H+ [vacuolar membrane] + ADP [vacuolar membrane] + 1-phosphatidyl-1D-myo-inositol 3-phosphate (1-16:0, 2-16:1) [vacuolar membrane] | several | - | VPS15 [I2GWF6_TETBL] and VPS34 [I2H7M2_TETBL] | -
PI 3-P 5-kinase (1-16:0, 2-16:1), vacuolar membrane | ATP + 1-phosphatidyl-1D-myo-inositol 3-phosphate (1-16:0, 2-16:1) => H+ + ADP + 1-phosphatidyl-1D-myo-inositol 3,5-bisphosphate (1-16:0, 2-16:1) | vacuolar membrane | 2.7.1.150 | FAB1 [I2GXE2_TETBL] | -
phosphatidylinositol 3-kinase (1-16:1, 2-16:1), vacuolar membrane (No1) | ATP [vacuolar membrane] + 1-phosphatidyl-1D-myo-inositol (1-16:1, 2-16:1) [vacuolar membrane] + 0.00035088 prot_I2GWF6 [cytoplasm] + 0.00035088 prot_I2H7M2 [cytoplasm] => H+ [vacuolar membrane] + ADP [vacuolar membrane] + 1-phosphatidyl-1D-myo-inositol 3-phosphate (1-16:1, 2-16:1) [vacuolar membrane] | several | - | VPS15 [I2GWF6_TETBL] and VPS34 [I2H7M2_TETBL] | -
PI 3-P 5-kinase (1-16:1, 2-16:1), vacuolar membrane | ATP + 1-phosphatidyl-1D-myo-inositol 3-phosphate (1-16:1, 2-16:1) => H+ + ADP + 1-phosphatidyl-1D-myo-inositol 3,5-bisphosphate (1-16:1, 2-16:1) | vacuolar membrane | 2.7.1.150 | FAB1 [I2GXE2_TETBL] | -
phosphatidylinositol 3-kinase (1-18:0, 2-16:1), vacuolar membrane (No1) | ATP [vacuolar membrane] + 1-phosphatidyl-1D-myo-inositol (1-18:0, 2-16:1) [vacuolar membrane] + 0.00035088 prot_I2GWF6 [cytoplasm] + 0.00035088 prot_I2H7M2 [cytoplasm] => H+ [vacuolar membrane] + ADP [vacuolar membrane] + 1-phosphatidyl-1D-myo-inositol 3-phosphate (1-18:0, 2-16:1) [vacuolar membrane] | several | - | VPS15 [I2GWF6_TETBL] and VPS34 [I2H7M2_TETBL] | -
PI 3-P 5-kinase (1-18:0, 2-16:1), vacuolar membrane | ATP + 1-phosphatidyl-1D-myo-inositol 3-phosphate (1-18:0, 2-16:1) => H+ + ADP + 1-phosphatidyl-1D-myo-inositol 3,5-bisphosphate (1-18:0, 2-16:1) | vacuolar membrane | 2.7.1.150 | FAB1 [I2GXE2_TETBL] | -
phosphatidylinositol 3-kinase (1-18:1, 2-16:1), vacuolar membrane (No1) | ATP [vacuolar membrane] + 1-phosphatidyl-1D-myo-inositol (1-18:1, 2-16:1) [vacuolar membrane] + 0.00035088 prot_I2GWF6 [cytoplasm] + 0.00035088 prot_I2H7M2 [cytoplasm] => H+ [vacuolar membrane] + ADP [vacuolar membrane] + 1-phosphatidyl-1D-myo-inositol 3-phosphate (1-18:1, 2-16:1) [vacuolar membrane] | several | - | VPS15 [I2GWF6_TETBL] and VPS34 [I2H7M2_TETBL] | -
PI 3-P 5-kinase (1-18:1, 2-16:1), vacuolar membrane | ATP + 1-phosphatidyl-1D-myo-inositol 3-phosphate (1-18:1, 2-16:1) => H+ + ADP + 1-phosphatidyl-1D-myo-inositol 3,5-bisphosphate (1-18:1, 2-16:1) | vacuolar membrane | 2.7.1.150 | FAB1 [I2GXE2_TETBL] | -
phosphatidylinositol 3-kinase (1-16:0, 2-18:1), vacuolar membrane (No1) | ATP [vacuolar membrane] + 1-phosphatidyl-1D-myo-inositol (1-16:0, 2-18:1) [vacuolar membrane] + 0.00035088 prot_I2GWF6 [cytoplasm] + 0.00035088 prot_I2H7M2 [cytoplasm] => H+ [vacuolar membrane] + ADP [vacuolar membrane] + 1-phosphatidyl-1D-myo-inositol 3-phosphate (1-16:0, 2-18:1) [vacuolar membrane] | several | - | VPS15 [I2GWF6_TETBL] and VPS34 [I2H7M2_TETBL] | -
PI 3-P 5-kinase (1-16:0, 2-18:1), vacuolar membrane | ATP + 1-phosphatidyl-1D-myo-inositol 3-phosphate (1-16:0, 2-18:1) => H+ + ADP + 1-phosphatidyl-1D-myo-inositol 3,5-bisphosphate (1-16:0, 2-18:1) | vacuolar membrane | 2.7.1.150 | FAB1 [I2GXE2_TETBL] | -
phosphatidylinositol 3-kinase (1-16:1, 2-18:1), vacuolar membrane (No1) | ATP [vacuolar membrane] + 1-phosphatidyl-1D-myo-inositol (1-16:1, 2-18:1) [vacuolar membrane] + 0.00035088 prot_I2GWF6 [cytoplasm] + 0.00035088 prot_I2H7M2 [cytoplasm] => H+ [vacuolar membrane] + ADP [vacuolar membrane] + 1-phosphatidyl-1D-myo-inositol 3-phosphate (1-16:1, 2-18:1) [vacuolar membrane] | several | - | VPS15 [I2GWF6_TETBL] and VPS34 [I2H7M2_TETBL] | -
PI 3-P 5-kinase (1-16:1, 2-18:1), vacuolar membrane | ATP + 1-phosphatidyl-1D-myo-inositol 3-phosphate (1-16:1, 2-18:1) => H+ + ADP + 1-phosphatidyl-1D-myo-inositol 3,5-bisphosphate (1-16:1, 2-18:1) | vacuolar membrane | 2.7.1.150 | FAB1 [I2GXE2_TETBL] | -
phosphatidylinositol 3-kinase (1-18:0, 2-18:1), vacuolar membrane (No1) | ATP [vacuolar membrane] + 1-phosphatidyl-1D-myo-inositol (1-18:0, 2-18:1) [vacuolar membrane] + 0.00035088 prot_I2GWF6 [cytoplasm] + 0.00035088 prot_I2H7M2 [cytoplasm] => H+ [vacuolar membrane] + ADP [vacuolar membrane] + 1-phosphatidyl-1D-myo-inositol 3-phosphate (1-18:0, 2-18:1) [vacuolar membrane] | several | - | VPS15 [I2GWF6_TETBL] and VPS34 [I2H7M2_TETBL] | -
PI 3-P 5-kinase (1-18:0, 2-18:1), vacuolar membrane | ATP + 1-phosphatidyl-1D-myo-inositol 3-phosphate (1-18:0, 2-18:1) => H+ + ADP + 1-phosphatidyl-1D-myo-inositol 3,5-bisphosphate (1-18:0, 2-18:1) | vacuolar membrane | 2.7.1.150 | FAB1 [I2GXE2_TETBL] | -
phosphatidylinositol 3-kinase (1-18:1, 2-18:1), vacuolar membrane (No1) | ATP [vacuolar membrane] + 1-phosphatidyl-1D-myo-inositol (1-18:1, 2-18:1) [vacuolar membrane] + 0.00035088 prot_I2GWF6 [cytoplasm] + 0.00035088 prot_I2H7M2 [cytoplasm] => H+ [vacuolar membrane] + ADP [vacuolar membrane] + 1-phosphatidyl-1D-myo-inositol 3-phosphate (1-18:1, 2-18:1) [vacuolar membrane] | several | - | VPS15 [I2GWF6_TETBL] and VPS34 [I2H7M2_TETBL] | -
PI 3-P 5-kinase (1-18:1, 2-18:1), vacuolar membrane | ATP + 1-phosphatidyl-1D-myo-inositol 3-phosphate (1-18:1, 2-18:1) => H+ + ADP + 1-phosphatidyl-1D-myo-inositol 3,5-bisphosphate (1-18:1, 2-18:1) | vacuolar membrane | 2.7.1.150 | FAB1 [I2GXE2_TETBL] | -

Genes: FAB1, VMA2, VMA1, VMA3, VMA8, VMA7, VMA16, VMA10, VMA5, VMA6, STV1, VMA4, VMA11, VMA13, VPH1, VPS15, VPS34